Isoleucine, leucine, valine biosynthesis in Yokenella regensburgei W13

Genome GCF_012109195.1 (Gammaproteobacteria); 11 of 11 orthologous groups present.

- IlvA, Threonine deaminase (COG1171; EC 4.3.1.19): HEC60_RS15115 (WP_006818174.1, 329 aa), HEC60_RS18630 (WP_087943222.1, 514 aa), HEC60_RS20690 (WP_006816944.1, 399 aa)
  L-threonine = 2-oxobutanoate + NH4(+)
- IlvB, Acetolactate synthase large subunit (COG0028; EC 2.2.1.6): HEC60_RS01525 (WP_006819274.1, 572 aa), HEC60_RS14170 (WP_167809514.1, 546 aa), HEC60_RS17700 (WP_167809706.1, 562 aa), HEC60_RS18610 (WP_006816642.1, 548 aa), HEC60_RS21575 (WP_120817185.1, 574 aa)
  2 pyruvate + H(+) = (2S)-2-acetolactate + CO2
- IlvH, Acetolactate synthase small subunit (COG0440; EC 2.2.1.6): HEC60_RS17695 (WP_006817830.1, 96 aa), HEC60_RS21580 (WP_006817130.1, 163 aa)
  2 pyruvate + H(+) = (2S)-2-acetolactate + CO2
- IlvC, Ketol-acid reductoisomerase (COG0059; EC 1.1.1.86): HEC60_RS18640 (WP_006816635.1, 491 aa)
  (1) (2R)-2,3-dihydroxy-3-methylbutanoate + NADP(+) = (2S)-2-acetolactate + NADPH + H(+). (2) (2R,3R)-2,3-dihydroxy-3-methylpentanoate + NADP(+) = (S)-2-ethyl-2-hydroxy-3-oxobutanoate + NADPH + H(+)
- IlvD, Dihydroxyacid dehydratase (COG0129; EC 4.2.1.9): HEC60_RS07890 (WP_161617002.1, 603 aa), HEC60_RS18625 (WP_038253026.1, 616 aa)
  (2R)-2,3-dihydroxy-3-methylbutanoate = 3-methyl-2-oxobutanoate + H2O
- LeuA, Isopropylmalate synthase (COG0119; EC 2.3.3.13): HEC60_RS21560 (WP_006817126.1, 523 aa)
  3-methyl-2-oxobutanoate + acetyl-CoA + H2O = (2S)-2-isopropylmalate + CoA + H(+)
- LeuC, 3-isopropylmalate dehydratase large subunit (COG0065; EC 4.2.1.33): HEC60_RS21550 (WP_038252155.1, 466 aa)
  (2R,3S)-3-isopropylmalate = (2S)-2-isopropylmalate
- LeuD, 3-isopropylmalate dehydratase small subunit (COG0066; EC 4.2.1.33): HEC60_RS21545 (WP_167809904.1, 201 aa)
  (2R,3S)-3-isopropylmalate = (2S)-2-isopropylmalate
- IlvE, Branched-chain amino acid aminotransferase (COG0115; EC 2.6.1.42): HEC60_RS02810 (WP_038258231.1, 269 aa), HEC60_RS18620 (WP_038253027.1, 309 aa)
  L-leucine + 2-oxoglutarate = 4-methyl-2-oxopentanoate + L-glutamate
- AspB, Alanine aminotransferase (COG0436; EC 2.6.1.2): HEC60_RS05330 (WP_167808877.1, 389 aa), HEC60_RS10800 (WP_006820954.1, 405 aa), HEC60_RS11285 (WP_006821033.1, 412 aa)
  L-alanine + 2-oxoglutarate = pyruvate + L-glutamate
- TyrB, Aromatic amino acid transferase (COG1448; EC 2.6.1.57): HEC60_RS01810 (WP_006819332.1, 396 aa), HEC60_RS19395 (WP_038252801.1, 397 aa)
  an aromatic L-alpha-amino acid + 2-oxoglutarate = an aromatic oxo-acid + L-glutamate
